A KEGG organism pathway
Organism: Curtobacterium sp. BH-2-1-1 (Prokaryotes > Bacteria > Actinomycetota > Curtobacterium)
The steps and any description are KEGG's general ones. This genome's genes are matched to them by orthology.

[Reaction sequence 1]
1. L-Aspartate => 4-Phospho-L-aspartate. ATP + L-Aspartate <=> ADP + 4-Phospho-L-aspartate (R00480, EC 2.7.2.4). Catalysed by aspartate kinase: BJK06_14055.
2. 4-Phospho-L-aspartate => L-Aspartate 4-semialdehyde. L-Aspartate 4-semialdehyde + Orthophosphate + NADP+ <=> 4-Phospho-L-aspartate + NADPH + H+ (R02291, EC 1.2.1.11). Catalysed by aspartate-semialdehyde dehydrogenase: BJK06_14060.
3. L-Aspartate 4-semialdehyde <=> L-Homoserine. L-Homoserine + NAD+ <=> L-Aspartate 4-semialdehyde + NADH + H+ (R01773, EC 1.1.1.3). Catalysed by homoserine dehydrogenase: BJK06_00685. Alternatively: L-Homoserine + NADP+ <=> L-Aspartate 4-semialdehyde + NADPH + H+ (R01775, EC 1.1.1.3). Catalysed by homoserine dehydrogenase: BJK06_00685.
4. L-Homoserine => O-Phospho-L-homoserine. ATP + L-Homoserine <=> ADP + O-Phospho-L-homoserine (R01771, EC 2.7.1.39). Catalysed by homoserine kinase: BJK06_00675.
5. O-Phospho-L-homoserine => L-Threonine. O-Phospho-L-homoserine + H2O <=> L-Threonine + Orthophosphate (R01466, EC 4.2.3.1). Catalysed by threonine synthase: BJK06_00680.

[Reaction sequence 2]
1. 3-Phospho-D-glycerate <=> 3-Phosphonooxypyruvate. 3-Phospho-D-glycerate + NAD+ <=> 3-Phosphonooxypyruvate + NADH + H+ (R01513, EC 1.1.1.95). Catalysed by D-3-phosphoglycerate dehydrogenase / 2-oxoglutarate reductase: BJK06_14880.
2. 3-Phosphonooxypyruvate <=> O-Phospho-L-serine. O-Phospho-L-serine + 2-Oxoglutarate <=> 3-Phosphonooxypyruvate + L-Glutamate (R04173, EC 2.6.1.52). Catalysed by phosphoserine aminotransferase: BJK06_10375.
3. O-Phospho-L-serine => L-Serine. O-Phospho-L-serine + H2O <=> L-Serine + Orthophosphate (R00582, EC 3.1.3.3). Catalysed by phosphoserine phosphatase: BJK06_17995.

[Reaction sequence 3]
1. Glycine + Lipoylprotein <=> [Protein]-S8-aminomethyldihydrolipoyllysine + CO2 (R03425, EC 1.4.4.2). Catalysed by glycine cleavage system P protein (glycine dehydrogenase): BJK06_03505.
2. [Protein]-S8-aminomethyldihydrolipoyllysine + Tetrahydrofolate <=> Dihydrolipoylprotein + 5,10-Methylenetetrahydrofolate + Ammonia (R04125, EC 2.1.2.10). Catalysed by glycine cleavage system T protein (aminomethyltransferase): BJK06_03515.
3. Dihydrolipoylprotein => Lipoylprotein. Dihydrolipoylprotein + NAD+ <=> Lipoylprotein + NADH + H+ (R03815, EC 1.8.1.4). Catalysed by dihydrolipoyl dehydrogenase: BJK06_16480.
4. From the substrate of step 2: Glycine + Tetrahydrofolate => Ammonia + 5,10-Methylenetetrahydrofolate. Glycine + Tetrahydrofolate + NAD+ <=> 5,10-Methylenetetrahydrofolate + Ammonia + CO2 + NADH + H+ (R01221, EC 1.4.1.27). Catalysed by glycine cleavage system P protein (glycine dehydrogenase): BJK06_03505; dihydrolipoyl dehydrogenase: BJK06_16480; glycine cleavage system T protein (aminomethyltransferase): BJK06_03515; glycine cleavage system H protein: BJK06_03510.

[Reaction sequence 4 (genes listed for only part of it)]
1. Betaine => N,N-Dimethylglycine. Reaction R13016. No gene is listed for this step.
2. N,N-Dimethylglycine => Sarcosine. Reaction R01564 or R01565 or R13028. No gene is listed for this step.
3. Sarcosine => Glycine. Sarcosine + H2O + Oxygen <=> Glycine + Formaldehyde + Hydrogen peroxide (R00610, EC 1.5.3.1). Catalysed by sarcosine oxidase: BJK06_06060.
4. Glycine <=> L-Serine. 5,10-Methylenetetrahydrofolate + Glycine + H2O <=> Tetrahydrofolate + L-Serine (R00945, EC 2.1.2.1). Catalysed by glycine hydroxymethyltransferase: BJK06_10070.
5. L-Serine => Pyruvate. L-Serine <=> Pyruvate + Ammonia (R00220, EC 4.3.1.17, 4.3.1.19). Catalysed by L-serine dehydratase: BJK06_08800; threonine dehydratase: BJK06_03775.

[Further reactions]
* L-Serine + L-Homocysteine => L-Cystathionine. L-Serine + L-Homocysteine <=> L-Cystathionine + H2O (R01290, EC 4.2.1.22). Catalysed by cystathionine beta-synthase: BJK06_13975.
* Betaine aldehyde => Betaine. Betaine aldehyde + NAD+ + H2O <=> Betaine + NADH + 2 H+ (R02565, EC 1.2.1.8). Catalysed by betaine-aldehyde dehydrogenase: BJK06_07855.
* Betaine aldehyde => Betaine. Betaine aldehyde + NADP+ + H2O <=> Betaine + NADPH + 2 H+ (R02566, EC 1.2.1.8). Catalysed by betaine-aldehyde dehydrogenase: BJK06_07855.
* L-Threonine <=> Glycine. L-Threonine <=> Glycine + Acetaldehyde (R00751, EC 4.1.2.48). Catalysed by threonine aldolase: BJK06_11410.
* Glycine <=> L-2-Amino-3-oxobutanoic acid. Acetyl-CoA + Glycine <=> CoA + L-2-Amino-3-oxobutanoic acid (R00371, EC 2.3.1.29). Catalysed by glycine C-acetyltransferase: BJK06_00315.
* Glycine <=> L-Allothreonine. L-Allothreonine <=> Glycine + Acetaldehyde (R06171, EC 4.1.2.48). Catalysed by threonine aldolase: BJK06_11410.
* L-Threonine => 2-Oxobutanoate. L-Threonine <=> 2-Oxobutanoate + Ammonia (R00996, EC 4.3.1.19). Catalysed by threonine dehydratase: BJK06_03775.
* L-Threonine => L-2-Amino-3-oxobutanoic acid. L-Threonine + NAD+ <=> L-2-Amino-3-oxobutanoic acid + NADH + H+ (R01465, EC 1.1.1.103). Catalysed by threonine 3-dehydrogenase: BJK06_00320, BJK06_04675.
* L-Serine => L-Cysteine. L-Serine + Hydrogen sulfide <=> L-Cysteine + H2O (R00891, EC 4.2.1.22). Catalysed by cystathionine beta-synthase: BJK06_13975.
* L-Serine => L-Tryptophan. L-Serine + Indoleglycerol phosphate <=> L-Tryptophan + D-Glyceraldehyde 3-phosphate + H2O (R02722, EC 4.2.1.20). Catalysed by tryptophan synthase alpha chain: BJK06_00230; tryptophan synthase beta chain: BJK06_00235.
* D-Glycerate => 2-Phospho-D-glycerate. D-Glycerate + ATP <=> 2-Phospho-D-glycerate + ADP (R08572, EC 2.7.1.165). Catalysed by glycerate 2-kinase: BJK06_06075.
* 2-Phospho-D-glycerate <=> 3-Phospho-D-glycerate (R01518, EC 5.4.2.11). Catalysed by 2,3-bisphosphoglycerate-dependent phosphoglycerate mutase: BJK06_10205.

The pathway described above: Glycine, serine and threonine metabolism - Curtobacterium sp. BH-2-1-1
KEGG pathway cub00260
Class: Metabolism > Amino acid metabolism

[Modules complete in this genome]
* Serine biosynthesis, glycerate-3P => serine (M00020)
* Threonine biosynthesis, aspartate => homoserine => threonine (M00018)
* Glycine cleavage system (M00621)
